Membrane Lipid Metabolism in Myxococcus xanthus DK 1622
Subsystem of EMBL GEMs Myxococcus xanthus DK 1622, a genome-scale metabolic model of Myxococcus xanthus DK 1622. It holds 51 reactions and 40 genes.
The model file names no subsystems; reactions are grouped by the subsystem or pathway that their identifiers have in BiGG, VMH, KEGG or MetaCyc, so a group may be only a fragment of its pathway.

reaction | equation | compartment | EC | gene rule | PMID
ACOAD1f: Acyl-CoA dehydrogenase (butanoyl-CoA) | Butanoyl-CoA + Flavin adenine dinucleotide oxidized ⇌ Crotonoyl-CoA + Flavin adenine dinucleotide reduced | cytosol | 1.3.99.3 | MXAN_RS18410 [WP_011553807_1] or MXAN_RS18420 [WP_011553809_1] or MXAN_RS22680 [WP_011554663_1] or MXAN_RS35380 [WP_011557230_1] or MXAN_RS28710 [WP_026114250_1] | -
ECOAH1: 3-hydroxyacyl-CoA dehydratase (3-hydroxybutanoyl-CoA) | (S)-3-Hydroxybutanoyl-CoA ⇌ Crotonoyl-CoA + H2O | cytosol | 4.2.1.55 | MXAN_RS09865 [WP_011552118_1] or MXAN_RS13140 [WP_011552779_1] or MXAN_RS18225 [WP_011553770_1] or MXAN_RS18430 [WP_011553811_1] or fadJ [WP_011555336_1] or MXAN_RS28310 [WP_011555792_1] or MXAN_RS31985 [WP_011556534_1] | -
ACOAD2f: Acyl-CoA dehydrogenase (hexanoyl-CoA) | Flavin adenine dinucleotide oxidized + Hexanoyl-CoA (n-C6:0CoA) ⇌ Flavin adenine dinucleotide reduced + Trans-Hex-2-enoyl-CoA | cytosol | 1.3.99.3 | MXAN_RS18410 [WP_011553807_1] or MXAN_RS18420 [WP_011553809_1] or MXAN_RS22680 [WP_011554663_1] or MXAN_RS35380 [WP_011557230_1] or MXAN_RS28710 [WP_026114250_1] | -
ECOAH2: 3-hydroxyacyl-CoA dehydratase (3-hydroxyhexanoyl-CoA) | (S)-3-Hydroxyhexanoyl-CoA ⇌ H2O + Trans-Hex-2-enoyl-CoA | cytosol | 4.2.1.74 | MXAN_RS09865 [WP_011552118_1] or MXAN_RS13140 [WP_011552779_1] or MXAN_RS18225 [WP_011553770_1] or MXAN_RS18430 [WP_011553811_1] or fadJ [WP_011555336_1] or MXAN_RS27100 [WP_011555547_1] or MXAN_RS28310 [WP_011555792_1] or MXAN_RS31985 [WP_011556534_1] | -
ACOAD3f: Acyl-CoA dehydrogenase (octanoyl-CoA) | Flavin adenine dinucleotide oxidized + Octanoyl-CoA (n-C8:0CoA) ⇌ Flavin adenine dinucleotide reduced + Trans-Oct-2-enoyl-CoA | cytosol | 1.3.99.3 | MXAN_RS18410 [WP_011553807_1] or MXAN_RS18420 [WP_011553809_1] or MXAN_RS22680 [WP_011554663_1] or MXAN_RS35380 [WP_011557230_1] or MXAN_RS28710 [WP_026114250_1] | -
ECOAH3: 3-hydroxyacyl-CoA dehydratase (3-hydroxyoctanoyl-CoA) | (S)-3-Hydroxyoctanoyl-CoA ⇌ H2O + Trans-Oct-2-enoyl-CoA | cytosol | 4.2.1.74 | MXAN_RS09865 [WP_011552118_1] or MXAN_RS13140 [WP_011552779_1] or MXAN_RS18225 [WP_011553770_1] or MXAN_RS18430 [WP_011553811_1] or fadJ [WP_011555336_1] or MXAN_RS27100 [WP_011555547_1] or MXAN_RS28310 [WP_011555792_1] or MXAN_RS31985 [WP_011556534_1] | -
ACOAD5f: Acyl-CoA dehydrogenase (dodecanoyl-CoA) | Dodecanoyl-CoA (n-C12:0CoA) + Flavin adenine dinucleotide oxidized → Trans-Dodec-2-enoyl-CoA + Flavin adenine dinucleotide reduced | cytosol | 1.3.99.3 | MXAN_RS18410 [WP_011553807_1] or MXAN_RS18420 [WP_011553809_1] or MXAN_RS22680 [WP_011554663_1] or MXAN_RS35380 [WP_011557230_1] or MXAN_RS28710 [WP_026114250_1] | -
ECOAH5: 3-hydroxyacyl-CoA dehydratase (3-hydroxydodecanoyl-CoA) | (S)-3-Hydroxydodecanoyl-CoA ⇌ Trans-Dodec-2-enoyl-CoA + H2O | cytosol | 4.2.1.74 | MXAN_RS09865 [WP_011552118_1] or MXAN_RS13140 [WP_011552779_1] or MXAN_RS18430 [WP_011553811_1] or fadJ [WP_011555336_1] or MXAN_RS28310 [WP_011555792_1] or MXAN_RS31985 [WP_011556534_1] | -
ACOAD6f: Acyl-CoA dehydrogenase (tetradecanoyl-CoA) | Flavin adenine dinucleotide oxidized + Tetradecanoyl-CoA (n-C14:0CoA) ⇌ Flavin adenine dinucleotide reduced + Trans-Tetradec-2-enoyl-CoA | cytosol | 1.3.99.3 | MXAN_RS18410 [WP_011553807_1] or MXAN_RS18420 [WP_011553809_1] or MXAN_RS22680 [WP_011554663_1] or MXAN_RS35380 [WP_011557230_1] or MXAN_RS28710 [WP_026114250_1] | -
CTECOAI6: 3-cis-2-trans-enoyl-CoA isomerase | Tetradecenoyl-CoA (n-C14:1CoA) ⇌ Trans-Tetradec-2-enoyl-CoA | cytosol | 5.3.3.8 | MXAN_RS09865 [WP_011552118_1] or MXAN_RS13140 [WP_011552779_1] or MXAN_RS18430 [WP_011553811_1] or MXAN_RS25015 [WP_011555119_1] or MXAN_RS28310 [WP_011555792_1] or MXAN_RS31985 [WP_011556534_1] | -
ECOAH6: 3-hydroxyacyl-CoA dehydratase (3-hydroxytetradecanoyl-CoA) | (S)-3-Hydroxytetradecanoyl-CoA ⇌ H2O + Trans-Tetradec-2-enoyl-CoA | cytosol | 4.2.1.74 | MXAN_RS09865 [WP_011552118_1] or MXAN_RS13140 [WP_011552779_1] or MXAN_RS18225 [WP_011553770_1] or MXAN_RS18430 [WP_011553811_1] or fadJ [WP_011555336_1] or MXAN_RS27100 [WP_011555547_1] or MXAN_RS28310 [WP_011555792_1] or MXAN_RS31985 [WP_011556534_1] | -
ACOAD8f: Acyl-CoA dehydrogenase (octadecanoyl-CoA) | Flavin adenine dinucleotide oxidized + Stearoyl-CoA (n-C18:0CoA) ⇌ Flavin adenine dinucleotide reduced + Trans-Octadec-2-enoyl-CoA | cytosol | - | MXAN_RS18410 [WP_011553807_1] or MXAN_RS18420 [WP_011553809_1] or MXAN_RS22680 [WP_011554663_1] or MXAN_RS35380 [WP_011557230_1] or MXAN_RS28710 [WP_026114250_1] | -
CTECOAI8: 3-cis-2-trans-enoyl-CoA isomerase | Octadecenoyl-CoA (n-C18:1CoA) ⇌ Trans-Octadec-2-enoyl-CoA | cytosol | 5.3.3.8 | MXAN_RS09865 [WP_011552118_1] or MXAN_RS13140 [WP_011552779_1] or MXAN_RS18430 [WP_011553811_1] or MXAN_RS25015 [WP_011555119_1] or MXAN_RS28310 [WP_011555792_1] or MXAN_RS31985 [WP_011556534_1] | -
ECOAH8: 3-hydroxyacyl-CoA dehydratase (3-hydroxyoctadecanoyl-CoA) | (S)-3-Hydroxyoctadecanoyl-CoA ⇌ H2O + Trans-Octadec-2-enoyl-CoA | cytosol | 4.2.1.134 | MXAN_RS09865 [WP_011552118_1] or MXAN_RS13140 [WP_011552779_1] or MXAN_RS18430 [WP_011553811_1] or fadJ [WP_011555336_1] or MXAN_RS28310 [WP_011555792_1] or MXAN_RS31985 [WP_011556534_1] | -
CTECOAI7: 3-cis-2-trans-enoyl-CoA isomerase | Hexadecenoyl-CoA (n-C16:1CoA) ⇌ Trans-Hexadec-2-enoyl-CoA | cytosol | 5.3.3.8 | MXAN_RS09865 [WP_011552118_1] or MXAN_RS13140 [WP_011552779_1] or MXAN_RS18430 [WP_011553811_1] or MXAN_RS25015 [WP_011555119_1] or MXAN_RS28310 [WP_011555792_1] or MXAN_RS31985 [WP_011556534_1] | -
ACOAD7f: Acyl-CoA dehydrogenase (hexadecanoyl-CoA) | Flavin adenine dinucleotide oxidized + Palmitoyl-CoA (n-C16:0CoA) ⇌ Flavin adenine dinucleotide reduced + Trans-Hexadec-2-enoyl-CoA | cytosol | 1.3.99.3 | MXAN_RS18410 [WP_011553807_1] or MXAN_RS18420 [WP_011553809_1] or MXAN_RS22680 [WP_011554663_1] or MXAN_RS35380 [WP_011557230_1] or MXAN_RS28710 [WP_026114250_1] | -
ECOAH7: 3-hydroxyacyl-CoA dehydratase (3-hydroxyhexadecanoyl-CoA) | (S)-3-Hydroxyhexadecanoyl-CoA ⇌ H2O + Trans-Hexadec-2-enoyl-CoA | cytosol | 4.2.1.74 | MXAN_RS09865 [WP_011552118_1] or MXAN_RS13140 [WP_011552779_1] or MXAN_RS18225 [WP_011553770_1] or MXAN_RS18430 [WP_011553811_1] or fadJ [WP_011555336_1] or MXAN_RS27100 [WP_011555547_1] or MXAN_RS28310 [WP_011555792_1] or MXAN_RS31985 [WP_011556534_1] | -
ACACT1r: Acetyl-CoA C-acetyltransferase | 2 Acetyl-CoA ⇌ Acetoacetyl-CoA + Coenzyme A | cytosol | 2.3.1.9 | MXAN_RS18395 [WP_011553804_1] or fadI [WP_011555337_1] or MXAN_RS28525 [WP_011555834_1] | -
HACD1: 3-hydroxyacyl-CoA dehydrogenase (acetoacetyl-CoA) | Acetoacetyl-CoA + H+ + Nicotinamide adenine dinucleotide - reduced ⇌ (S)-3-Hydroxybutanoyl-CoA + Nicotinamide adenine dinucleotide | cytosol | 1.1.1.35 | MXAN_RS10530 [WP_011552257_1] or MXAN_RS18435 [WP_011553812_1] or fadJ [WP_011555336_1] | -
HACD1i: 3-hydroxyacyl-CoA dehydrogenase (acetoacetyl-CoA) | (S)-3-Hydroxybutanoyl-CoA + Nicotinamide adenine dinucleotide → Acetoacetyl-CoA + H+ + Nicotinamide adenine dinucleotide - reduced | cytosol | 1.1.1.35 | MXAN_RS25015 [WP_011555119_1] or fadJ [WP_011555336_1] | -
KAT1: 3-ketoacyl-CoA thiolase | Acetoacetyl-CoA + Coenzyme A → 2 Acetyl-CoA | cytosol | 2.3.1.9 | MXAN_RS18395 [WP_011553804_1] or fadI [WP_011555337_1] | -
ACACT2r: Acetyl-CoA C-acyltransferase (butanoyl-CoA) (r) | Acetyl-CoA + Butanoyl-CoA ⇌ 3-Oxohexanoyl-CoA + Coenzyme A | cytosol | 2.3.1.9 | MXAN_RS18395 [WP_011553804_1] or fadI [WP_011555337_1] or MXAN_RS28525 [WP_011555834_1] or MXAN_RS24955 [WP_026114036_1] | -
HACD2: 3-hydroxyacyl-CoA dehydrogenase (3-oxohexanoyl-CoA) | 3-Oxohexanoyl-CoA + H+ + Nicotinamide adenine dinucleotide - reduced ⇌ (S)-3-Hydroxyhexanoyl-CoA + Nicotinamide adenine dinucleotide | cytosol | 1.1.1.35 | MXAN_RS10530 [WP_011552257_1] or MXAN_RS18435 [WP_011553812_1] or MXAN_RS24960 [WP_011555109_1] or fadJ [WP_011555336_1] | -
HACD2i: 3-hydroxyacyl-CoA dehydrogenase (3-oxohexanoyl-CoA) | (S)-3-Hydroxyhexanoyl-CoA + Nicotinamide adenine dinucleotide → 3-Oxohexanoyl-CoA + H+ + Nicotinamide adenine dinucleotide - reduced | cytosol | 1.1.1.35 | MXAN_RS25015 [WP_011555119_1] or fadJ [WP_011555336_1] | -
ACACT3r: Acetyl-CoA C-acyltransferase (hexanoyl-CoA) (r) | Acetyl-CoA + Hexanoyl-CoA (n-C6:0CoA) ⇌ 3-Oxooctanoyl-CoA + Coenzyme A | cytosol | 2.3.1.9 | MXAN_RS18395 [WP_011553804_1] or fadI [WP_011555337_1] or MXAN_RS28525 [WP_011555834_1] or MXAN_RS24955 [WP_026114036_1] | -
HACD3: 3-hydroxyacyl-CoA dehydrogenase (3-oxooctanoyl-CoA) | 3-Oxooctanoyl-CoA + H+ + Nicotinamide adenine dinucleotide - reduced ⇌ (S)-3-Hydroxyoctanoyl-CoA + Nicotinamide adenine dinucleotide | cytosol | 1.1.1.35 | MXAN_RS10530 [WP_011552257_1] or MXAN_RS18435 [WP_011553812_1] or MXAN_RS24960 [WP_011555109_1] or fadJ [WP_011555336_1] | -
HACD3i: 3-hydroxyacyl-CoA dehydrogenase (3-oxooctanoyl-CoA) | (S)-3-Hydroxyoctanoyl-CoA + Nicotinamide adenine dinucleotide → 3-Oxooctanoyl-CoA + H+ + Nicotinamide adenine dinucleotide - reduced | cytosol | 1.1.1.35 | MXAN_RS25015 [WP_011555119_1] or fadJ [WP_011555336_1] | -
ACACT4r: Acetyl-CoA C-acyltransferase (octanoyl-CoA) (r) | Acetyl-CoA + Octanoyl-CoA (n-C8:0CoA) ⇌ 3-Oxodecanoyl-CoA + Coenzyme A | cytosol | 2.3.1.9 | MXAN_RS18395 [WP_011553804_1] or fadI [WP_011555337_1] or MXAN_RS28525 [WP_011555834_1] or MXAN_RS24955 [WP_026114036_1] | -
HACD4: 3-hydroxyacyl-CoA dehydrogenase (3-oxodecanoyl-CoA) | 3-Oxodecanoyl-CoA + H+ + Nicotinamide adenine dinucleotide - reduced ⇌ (S)-3-Hydroxydecanoyl-CoA + Nicotinamide adenine dinucleotide | cytosol | 1.1.1.35 | MXAN_RS10530 [WP_011552257_1] or MXAN_RS18435 [WP_011553812_1] or MXAN_RS24960 [WP_011555109_1] or fadJ [WP_011555336_1] | -
ECOAH4: 3-hydroxyacyl-CoA dehydratase (3-hydroxydecanoyl-CoA) | (S)-3-Hydroxydecanoyl-CoA ⇌ Trans-Dec-2-enoyl-CoA + H2O | cytosol | 4.2.1.74 | MXAN_RS09865 [WP_011552118_1] or MXAN_RS13140 [WP_011552779_1] or MXAN_RS18225 [WP_011553770_1] or MXAN_RS18430 [WP_011553811_1] or fadJ [WP_011555336_1] or MXAN_RS27100 [WP_011555547_1] or MXAN_RS28310 [WP_011555792_1] or MXAN_RS31985 [WP_011556534_1] | -
ACOAD4f: Acyl-CoA dehydrogenase (decanoyl-CoA) | Decanoyl-CoA (n-C10:0CoA) + Flavin adenine dinucleotide oxidized ⇌ Trans-Dec-2-enoyl-CoA + Flavin adenine dinucleotide reduced | cytosol | 1.3.99.3 | MXAN_RS18410 [WP_011553807_1] or MXAN_RS18420 [WP_011553809_1] or MXAN_RS22680 [WP_011554663_1] or MXAN_RS35380 [WP_011557230_1] or MXAN_RS28710 [WP_026114250_1] | -
HACD4i: 3-hydroxyacyl-CoA dehydrogenase (3-oxodecanoyl-CoA) | (S)-3-Hydroxydecanoyl-CoA + Nicotinamide adenine dinucleotide → 3-Oxodecanoyl-CoA + H+ + Nicotinamide adenine dinucleotide - reduced | cytosol | 1.1.1.35 | MXAN_RS25015 [WP_011555119_1] or fadJ [WP_011555336_1] | -
ACACT6r: Acetyl-CoA C-acyltransferase (dodecanoyl-CoA) (r) | Acetyl-CoA + Dodecanoyl-CoA (n-C12:0CoA) ⇌ 3-Oxotetradecanoyl-CoA + Coenzyme A | cytosol | 2.3.1.9 | MXAN_RS18395 [WP_011553804_1] or fadI [WP_011555337_1] or MXAN_RS28525 [WP_011555834_1] | -
HACD6: 3-hydroxyacyl-CoA dehydrogenase (3-oxotetradecanoyl-CoA) | 3-Oxotetradecanoyl-CoA + H+ + Nicotinamide adenine dinucleotide - reduced ⇌ (S)-3-Hydroxytetradecanoyl-CoA + Nicotinamide adenine dinucleotide | cytosol | 1.1.1.35 | MXAN_RS10530 [WP_011552257_1] or MXAN_RS18435 [WP_011553812_1] or MXAN_RS24960 [WP_011555109_1] or fadJ [WP_011555336_1] | -
HACD6i: 3-hydroxyacyl-CoA dehydrogenase (3-oxotetradecanoyl-CoA) | (S)-3-Hydroxytetradecanoyl-CoA + Nicotinamide adenine dinucleotide → 3-Oxotetradecanoyl-CoA + H+ + Nicotinamide adenine dinucleotide - reduced | cytosol | 1.1.1.35 | MXAN_RS25015 [WP_011555119_1] or fadJ [WP_011555336_1] | -
ACACT7r: Acetyl-CoA C-acyltransferase (tetradecanoyl-CoA) (r) | Acetyl-CoA + Tetradecanoyl-CoA (n-C14:0CoA) ⇌ 3-Oxohexadecanoyl-CoA + Coenzyme A | cytosol | 2.3.1.9 | MXAN_RS18395 [WP_011553804_1] or fadI [WP_011555337_1] or MXAN_RS28525 [WP_011555834_1] or MXAN_RS24955 [WP_026114036_1] | -
HACD7: 3-hydroxyacyl-CoA dehydrogenase (3-oxohexadecanoyl-CoA) | 3-Oxohexadecanoyl-CoA + H+ + Nicotinamide adenine dinucleotide - reduced ⇌ (S)-3-Hydroxyhexadecanoyl-CoA + Nicotinamide adenine dinucleotide | cytosol | 1.1.1.35 | MXAN_RS10530 [WP_011552257_1] or MXAN_RS18435 [WP_011553812_1] or MXAN_RS24960 [WP_011555109_1] or fadJ [WP_011555336_1] | -
HACD7i: 3-hydroxyacyl-CoA dehydrogenase (3-oxohexadecanoyl-CoA) | (S)-3-Hydroxyhexadecanoyl-CoA + Nicotinamide adenine dinucleotide → 3-Oxohexadecanoyl-CoA + H+ + Nicotinamide adenine dinucleotide - reduced | cytosol | 1.1.1.35 | MXAN_RS25015 [WP_011555119_1] or fadJ [WP_011555336_1] | -
ACACT8r: Acetyl-CoA acyltransferase (hexadecanoyl-CoA), (r) | 3-Oxooctadecanoyl-CoA + Coenzyme A ⇌ Acetyl-CoA + Palmitoyl-CoA (n-C16:0CoA) | cytosol | - | MXAN_RS18395 [WP_011553804_1] or fadI [WP_011555337_1] or MXAN_RS28525 [WP_011555834_1] | -
ACCOAC: Acetyl-CoA carboxylase | Acetyl-CoA + ATP + Bicarbonate → ADP + H+ + Malonyl-CoA + Phosphate | cytosol | 6.4.1.2 | (MXAN_RS39055 [WP_011551230_1] and MXAN_RS05355 [WP_011551233_1]) or (accD [WP_011552772_1] and MXAN_RS19640 [WP_011554047_1] and MXAN_RS27110 [WP_011555549_1] and accB [WP_011555719_1]) or (accD [WP_011552772_1] and MXAN_RS19640 [WP_011554047_1] and accC [WP_011555718_1] and accB [WP_011555719_1]) | -
MCOATA: Malonyl-CoA-ACP transacylase | Acyl carrier protein + Malonyl-CoA ⇌ Coenzyme A + Malonyl-[acyl-carrier protein] | cytosol | 2.3.1.86 | WP_011553952.1 or fabD [WP_011554758_1] or (WP_011553952.1 and acpP [WP_011554756_1]) | -
KAS14: Beta-ketoacyl-ACP synthase | Acetyl-ACP + H+ + Malonyl-[acyl-carrier protein] → Acyl carrier protein + Acetoacetyl-ACP + CO2 | cytosol | 2.3.1.86 | MXAN_RS01060 [WP_011550361_1] or fabF [WP_011554755_1] or MXAN_RS30970 [WP_011556327_1] or MXAN_RS30995 [WP_011556332_1] or MXAN_RS35585 [WP_011557266_1] or (MXAN_RS04085 [WP_011550974_1] and MXAN_RS30970 [WP_011556327_1]) | -
ACOATA: Acetyl-CoA ACP transacylase | Acyl carrier protein + Acetyl-CoA ⇌ Acetyl-ACP + Coenzyme A | cytosol | 2.3.1.86 | MXAN_RS01060 [WP_011550361_1] or MXAN_RS04085 [WP_011550974_1] or fabF [WP_011554755_1] or MXAN_RS30970 [WP_011556327_1] or (MXAN_RS01060 [WP_011550361_1] and acpP [WP_011554756_1]) or (MXAN_RS04085 [WP_011550974_1] and acpP [WP_011554756_1]) | -
KAS15: Beta-ketoacyl-ACP synthase (2) | Acetyl-CoA + H+ + Malonyl-[acyl-carrier protein] → Acetoacetyl-ACP + CO2 + Coenzyme A | cytosol | 2.3.1.180 | MXAN_RS01060 [WP_011550361_1] or MXAN_RS04085 [WP_011550974_1] or fabF [WP_011554755_1] or MXAN_RS30970 [WP_011556327_1] or (MXAN_RS04085 [WP_011550974_1] and MXAN_RS30970 [WP_011556327_1]) | -
KAS16: 3-hydroxy-myristoyl-ACP synthesis | Dodecanoyl-ACP (n-C12:0ACP) + 2 H+ + Malonyl-[acyl-carrier protein] + Nicotinamide adenine dinucleotide phosphate - reduced → (R)-3-Hydroxytetradecanoyl-[acyl-carrier protein] + Acyl carrier protein + CO2 + Nicotinamide adenine dinucleotide phosphate | cytosol | - | (fabG [WP_011554757_1] and MXAN_RS30995 [WP_011556332_1]) or (MXAN_RS04085 [WP_011550974_1] and MXAN_RS08505 [WP_011551863_1] and MXAN_RS30970 [WP_011556327_1]) or (MXAN_RS04085 [WP_011550974_1] and fabG [WP_011554757_1] and MXAN_RS30970 [WP_011556327_1]) or (MXAN_RS04085 [WP_011550974_1] and MXAN_RS30970 [WP_011556327_1] and MXAN_RS02415 [WP_020478408_1]) | -
MACPD: Malonyl-ACP decarboxylase | H+ + Malonyl-[acyl-carrier protein] → Acetyl-ACP + CO2 | cytosol | 4.1.1.87 | MXAN_RS01060 [WP_011550361_1] or fabF [WP_011554755_1] or MXAN_RS30970 [WP_011556327_1] | -
ACACT5r: Acetyl-CoA C-acyltransferase (decanoyl-CoA) (r) | 3-Oxododecanoyl-CoA + Coenzyme A → Acetyl-CoA + Decanoyl-CoA (n-C10:0CoA) | cytosol | 2.3.1.9 | MXAN_RS18395 [WP_011553804_1] or fadI [WP_011555337_1] or MXAN_RS28525 [WP_011555834_1] | -
HACD5: 3-hydroxyacyl-CoA dehydrogenase (3-oxododecanoyl-CoA) | 3-Oxododecanoyl-CoA + H+ + Nicotinamide adenine dinucleotide - reduced ⇌ (S)-3-Hydroxydodecanoyl-CoA + Nicotinamide adenine dinucleotide | cytosol | 1.1.1.35 | MXAN_RS10530 [WP_011552257_1] or MXAN_RS18435 [WP_011553812_1] or MXAN_RS24960 [WP_011555109_1] or fadJ [WP_011555336_1] | -
HACD5i: 3-hydroxyacyl-CoA dehydrogenase (3-oxododecanoyl-CoA) | (S)-3-Hydroxydodecanoyl-CoA + Nicotinamide adenine dinucleotide → 3-Oxododecanoyl-CoA + H+ + Nicotinamide adenine dinucleotide - reduced | cytosol | 1.1.1.35 | MXAN_RS25015 [WP_011555119_1] or fadJ [WP_011555336_1] | -
HACD8: 3-hydroxyacyl-CoA dehydrogenase (3-oxooctadecanoyl-CoA), peroxisomal | 3-Oxooctadecanoyl-CoA + H+ + Nicotinamide adenine dinucleotide - reduced ⇌ (S)-3-Hydroxyoctadecanoyl-CoA + Nicotinamide adenine dinucleotide | cytosol | 1.1.1.35 | MXAN_RS10530 [WP_011552257_1] or MXAN_RS18435 [WP_011553812_1] or fadJ [WP_011555336_1] | -
HACD8i: 3-hydroxyacyl-CoA dehydrogenase (3-oxooctadecanoyl-CoA) | (S)-3-Hydroxyoctadecanoyl-CoA + Nicotinamide adenine dinucleotide → 3-Oxooctadecanoyl-CoA + H+ + Nicotinamide adenine dinucleotide - reduced | cytosol | 1.1.1.35 | MXAN_RS25015 [WP_011555119_1] or fadJ [WP_011555336_1] | -

Genes: MXAN_RS18395, fadI, MXAN_RS28525, MXAN_RS24955, MXAN_RS39055, MXAN_RS05355, accD, MXAN_RS19640, MXAN_RS27110, accB, accC, MXAN_RS18410, MXAN_RS18420, MXAN_RS22680, MXAN_RS35380, MXAN_RS28710, MXAN_RS01060, MXAN_RS04085, fabF, MXAN_RS30970, acpP, MXAN_RS09865, MXAN_RS13140, MXAN_RS18430, MXAN_RS25015, MXAN_RS28310, MXAN_RS31985, MXAN_RS18225, fadJ, MXAN_RS27100, MXAN_RS10530, MXAN_RS18435, MXAN_RS24960, MXAN_RS30995, MXAN_RS35585, fabG, MXAN_RS08505, MXAN_RS02415, WP_011553952.1, fabD